Organism: Novosphingobium silvae. Proteins placed by automatic annotation (unreviewed entries).

Sub-pathway: CDP-diacylglycerol from sn-glycerol 3-phosphate
Step 3 of 3: phosphatidate cytidylyltransferase (EC 2.7.7.41). Genes: GR702_11105 (A0A7X4GID0)
  a 1,2-diacyl-sn-glycero-3-phosphate + CTP + H(+) = a CDP-1,2-diacyl-sn-glycerol + diphosphate [RHEA:16229]

Pathway: CDP-diacylglycerol biosynthesis (phospholipid metabolism) in Novosphingobium silvae.
